# Protein biosynthesis > organelle machinery > plastidial ribosome biogenesis > large ribosomal subunit proteome > component bL17c

Organism: Spirodela polyrhiza
Source: MapMan bin assignment (MapMan store resource 545)

Genes assigned to this bin (1):
- spipo6g0056900

Identifier: 17.6.2.2.15
Parent bin: Protein biosynthesis > organelle machinery > plastidial ribosome biogenesis > large ribosomal subunit proteome
